Organism: Daucus carota
Source: MapMan bin assignment (PLAZA 5.0)

Genes assigned to this bin (1):
- DCAR_006594

MapMan bin: Photosynthesis > photophosphorylation > photosystem II > repair and reassembly cycle > photoprotective factor (MPH1)
Identifier: 1.1.1.4.5
Parent bin: Photosynthesis > photophosphorylation > photosystem II > repair and reassembly cycle
